Organism: Elaeis guineensis
Source: MapMan bin assignment (PLAZA 5.0)

Light (67):
p5.00_sc00001_p0018, p5.00_sc00001_p0662, p5.00_sc00001_p0765, p5.00_sc00003_p0128, p5.00_sc00005_p0049, p5.00_sc00005_p0193, p5.00_sc00007_p0250, p5.00_sc00008_p0279, p5.00_sc00010_p0009, p5.00_sc00011_p0131, p5.00_sc00012_p0060, p5.00_sc00017_p0265, p5.00_sc00018_p0078, p5.00_sc00019_p0043, p5.00_sc00019_p0163, p5.00_sc00020_p0061, p5.00_sc00020_p0109, p5.00_sc00020_p0176, p5.00_sc00020_p0226, p5.00_sc00026_p0056, p5.00_sc00027_p0117, p5.00_sc00029_p0082, p5.00_sc00033_p0229, p5.00_sc00036_p0184, p5.00_sc00039_p0018,
p5.00_sc00039_p0077, p5.00_sc00039_p0106, p5.00_sc00042_p0098, p5.00_sc00044_p0129, p5.00_sc00045_p0110, p5.00_sc00049_p0097, p5.00_sc00057_p0055, p5.00_sc00057_p0056, p5.00_sc00058_p0021, p5.00_sc00060_p0113, p5.00_sc00063_p0006, p5.00_sc00076_p0114, p5.00_sc00079_p0020, p5.00_sc00082_p0047, p5.00_sc00084_p0065, p5.00_sc00096_p0048, p5.00_sc00099_p0028, p5.00_sc00104_p0060, p5.00_sc00111_p0036, p5.00_sc00123_p0009, p5.00_sc00126_p0059, p5.00_sc00128_p0053, p5.00_sc00130_p0003, p5.00_sc00136_p0033, p5.00_sc00138_p0016,
p5.00_sc00148_p0034, p5.00_sc00148_p0035, p5.00_sc00148_p0045, p5.00_sc00184_p0023, p5.00_sc00197_p0007, p5.00_sc00205_p0043, p5.00_sc00208_p0012, p5.00_sc00220_p0023, p5.00_sc00228_p0021, p5.00_sc00232_p0015, p5.00_sc00246_p0023, p5.00_sc00309_p0015, p5.00_sc00359_p0003, p5.00_sc00403_p0004, p5.00_sc00531_p0004, p5.00_sc00531_p0005, p5.00_sc00638_p0003

Symbiont (35):
p5.00_sc00001_p0871, p5.00_sc00060_p0066, p5.00_sc00028_p0117, p5.00_sc00060_p0071, p5.00_sc00004_p0196, p5.00_sc00145_p0026, p5.00_sc00001_p0495, p5.00_sc00034_p0119, p5.00_sc00005_p0129, p5.00_sc00001_p0423, p5.00_sc00018_p0210, p5.00_sc00004_p0375, p5.00_sc00036_p0078, p5.00_sc00146_p0023, p5.00_sc00074_p0098, p5.00_sc00003_p0434, p5.00_sc00027_p0005, p5.00_sc06072_p0001, p5.00_sc00014_p0182, p5.00_sc00033_p0240, p5.00_sc00081_p0006, p5.00_sc00027_p0125, p5.00_sc00133_p0014, p5.00_sc00031_p0117, p5.00_sc17037_p0001,
p5.00_sc00104_p0090, p5.00_sc00126_p0064, p5.00_sc00238_p0017, p5.00_sc00008_p0171, p5.00_sc00126_p0063, p5.00_sc00006_p0139, p5.00_sc00098_p0011, p5.00_sc00145_p0027, p5.00_sc00753_p0002, p5.00_sc00075_p0139

Virus (27):
p5.00_sc00017_p0066, p5.00_sc00058_p0074, p5.00_sc00313_p0005, p5.00_sc00103_p0010, p5.00_sc00004_p0361, p5.00_sc00348_p0017, p5.00_sc00071_p0046, p5.00_sc00023_p0223, p5.00_sc00128_p0051, p5.00_sc00002_p0116, p5.00_sc00002_p0117, p5.00_sc00441_p0006, p5.00_sc00017_p0056, p5.00_sc00049_p0098, p5.00_sc00122_p0003, p5.00_sc00090_p0017, p5.00_sc00038_p0092, p5.00_sc00064_p0055, p5.00_sc00083_p0053, p5.00_sc00434_p0001, p5.00_sc00017_p0197, p5.00_sc00030_p0114, p5.00_sc00017_p0065, p5.00_sc00134_p0070, p5.00_sc00004_p0374,
p5.00_sc02449_p0001, p5.00_sc00002_p0259

Multi-stress (2):
p5.00_sc00025_p0007, p5.00_sc00009_p0032

Carbon dioxide (1):
p5.00_sc00179_p0012

Gravity (22):
p5.00_sc02066_p0002, p5.00_sc00152_p0018, p5.00_sc00036_p0064, p5.00_sc00035_p0172, p5.00_sc00090_p0020, p5.00_sc00006_p0135, p5.00_sc00071_p0129, p5.00_sc00375_p0019, p5.00_sc00047_p0024, p5.00_sc00005_p0096, p5.00_sc00043_p0028, p5.00_sc00015_p0089, p5.00_sc00008_p0040, p5.00_sc00182_p0002, p5.00_sc00036_p0063, p5.00_sc00003_p0368, p5.00_sc00020_p0007, p5.00_sc00034_p0126, p5.00_sc00040_p0032, p5.00_sc00064_p0089, p5.00_sc00073_p0080, p5.00_sc00012_p0124

Temperature (28):
p5.00_sc00001_p0668, p5.00_sc00002_p0074, p5.00_sc00002_p0371, p5.00_sc00007_p0250, p5.00_sc00012_p0162, p5.00_sc00014_p0056, p5.00_sc00016_p0104, p5.00_sc00048_p0011, p5.00_sc00057_p0068, p5.00_sc00058_p0062, p5.00_sc00059_p0065, p5.00_sc00075_p0130, p5.00_sc00118_p0033, p5.00_sc00119_p0006, p5.00_sc00130_p0043, p5.00_sc00151_p0012, p5.00_sc00215_p0014, p5.00_sc00227_p0024, p5.00_sc00227_p0032, p5.00_sc00231_p0014, p5.00_sc00231_p0015, p5.00_sc00271_p0023, p5.00_sc00310_p0012, p5.00_sc00396_p0003, p5.00_sc00396_p0004,
p5.00_sc00567_p0007, p5.00_sc00696_p0012, p5.00_sc02587_p0002

Drought (2):
p5.00_sc00077_p0010, p5.00_sc00005_p0155

Salinity (14):
p5.00_sc00001_p0734, p5.00_sc00001_p0831, p5.00_sc00003_p0037, p5.00_sc00018_p0255, p5.00_sc00031_p0149, p5.00_sc00087_p0033, p5.00_sc00087_p0034, p5.00_sc00092_p0033, p5.00_sc00105_p0048, p5.00_sc00116_p0038, p5.00_sc00164_p0001, p5.00_sc00164_p0002, p5.00_sc00166_p0051, p5.00_sc00200_p0006

Toxic compounds (12):
p5.00_sc00069_p0073, p5.00_sc00098_p0026, p5.00_sc00076_p0036, p5.00_sc00097_p0030, p5.00_sc00143_p0011, p5.00_sc00098_p0027, p5.00_sc00135_p0020, p5.00_sc00014_p0131, p5.00_sc00013_p0215, p5.00_sc00121_p0106, p5.00_sc00284_p0008, p5.00_sc00234_p0002

Pathogen (48):
p5.00_sc00845_p0005, p5.00_sc00078_p0044, p5.00_sc00182_p0059, p5.00_sc14343_p0001, p5.00_sc00045_p0111, p5.00_sc00004_p0393, p5.00_sc00035_p0143, p5.00_sc00005_p0198, p5.00_sc00191_p0008, p5.00_sc00183_p0012, p5.00_sc00008_p0048, p5.00_sc00009_p0079, p5.00_sc00037_p0012, p5.00_sc00210_p0004, p5.00_sc00012_p0079, p5.00_sc00058_p0007, p5.00_sc00131_p0029, p5.00_sc00001_p0079, p5.00_sc00039_p0148, p5.00_sc00056_p0012, p5.00_sc00007_p0050, p5.00_sc00042_p0064, p5.00_sc00019_p0148, p5.00_sc00008_p0049, p5.00_sc00044_p0098,
p5.00_sc00008_p0047, p5.00_sc00015_p0011, p5.00_sc00002_p0426, p5.00_sc00036_p0048, p5.00_sc00037_p0104, p5.00_sc00018_p0164, p5.00_sc00001_p0783, p5.00_sc00125_p0008, p5.00_sc00269_p0008, p5.00_sc00003_p0262, p5.00_sc00109_p0034, p5.00_sc00078_p0043, p5.00_sc00109_p0027, p5.00_sc00080_p0041, p5.00_sc00130_p0038, p5.00_sc39176_p0001, p5.00_sc00094_p0040, p5.00_sc00001_p0541, p5.00_sc00009_p0203, p5.00_sc00033_p0094, p5.00_sc00014_p0157, p5.00_sc00091_p0025, p5.00_sc00210_p0005

MapMan bin: External stimuli response
Identifier: 26
Child terms with annotated genes: External stimuli response > light (67); External stimuli response > symbiont (35); External stimuli response > virus (27); External stimuli response > multi-stress (2); External stimuli response > carbon dioxide (1); External stimuli response > gravity (22); External stimuli response > temperature (28); External stimuli response > drought (2); External stimuli response > salinity (14); External stimuli response > toxic compounds (12); External stimuli response > pathogen (48)
